FMN biosynthesis in Methanobrevibacter gottschalkii DSM 11977

Class: Cofactor biosynthesis. Proteins placed by automatic annotation (unreviewed entries).

Sub-pathway: FMN from riboflavin (CTP route)
Step 1 of 1: CTP-dependent riboflavin kinase (EC 2.7.1.161). Genes: ribK (EDC42_0406, A0A3N5B6C7)
  riboflavin + CTP = CDP + FMN + H(+) [RHEA:25021]
